4 hydroxyphenylacetate catabolism in Streptomyces rimosus subsp rimosus NRRL ISP 5260
Subsystem of EMBL GEMs Streptomyces rimosus subsp rimosus NRRL ISP 5260, a genome-scale metabolic model of Streptomyces rimosus subsp rimosus NRRL ISP 5260. It holds 4 reactions and 4 genes.
The model file names no subsystems; reactions are grouped by the subsystem or pathway that their identifiers have in BiGG, VMH, KEGG or MetaCyc, so a group may be only a fragment of its pathway.

reaction | equation | compartment | EC | gene rule | PMID
HPA3MO: 4 hydroxyphenylacetate 3 monooxygenase nadh | H+ + NADH + O2 + 4-Hydroxyphenylacetate → H2O + NAD+ + 3-4-Dihydroxyphenylacetate | cytosol | 1.14.14.9 | WP_078575074.1 | -
DHPDO: 3 4 dihydroxyphenylacetate 2 3 dioxygenase | O2 + 3-4-Dihydroxyphenylacetate → H+ + 2-Hydroxy-5-carboxymethylmuconate-Semialdehyde | cytosol | 1.13.11.15 | - | -
CMCMSAD: 4 carboxy 2 hydroxymuconate 6 semialdehyde dehydrogenase | H2O + NAD+ + 2-Hydroxy-5-carboxymethylmuconate-Semialdehyde → 2 H+ + NADH + 5-Carboxymethyl-2-hydroxymuconate | cytosol | 1.2.1.60 | WP_003981648.1 or WP_003986350.1 | -
OPTCCL: 5 carboxy 2 oxohept 3 enedioate decarboxylation | H+ + 5-Carboxy-2-oxohept-3-enedioate → CO2 + 2-Hydroxyhepta-2-4-dienedioate | cytosol | - | WP_003984722.1 | -